PPP6R1: predicted functional interactions
Reactome functional interaction network. Organism: Homo sapiens.

- PPP6R1 has a predicted functional interaction (classifier score) with PPP6R2 (0.97), PPP6R3 (0.99).